Photosynthesis > photophosphorylation > photosystem I > LHC-I complex > component LHCa3
Panicum hallii, MapMan bin assignment (PLAZA 5.0)

Identifier: 1.1.4.1.3
Parent bin: Photosynthesis > photophosphorylation > photosystem I > LHC-I complex

Genes assigned to this bin (1):
- Pahal.4G085900
